Organism: Chenopodium quinoa
Source: MapMan bin assignment (PLAZA 5.0)

Genes assigned to this bin (2):
- AUR62024003
- AUR62031794

MapMan bin: Cytoskeleton organisation > microfilament network > actin polymerisation > Arp2/3 actin polymerization initiation complex > component ArpC1
Identifier: 20.2.2.1.3
Parent bin: Cytoskeleton organisation > microfilament network > actin polymerisation > Arp2/3 actin polymerization initiation complex
